N-acetylneuraminate degradation in Winkia neuii

Class: Amino-sugar metabolism. Proteins placed by automatic annotation (unreviewed entries).

Sub-pathway: D-fructose 6-phosphate from N-acetylneuraminate
Step 3 of 5: N-acylglucosamine-6-phosphate 2-epimerase (EC 5.1.3.9). Genes: nanE (CYJ19_01350, A0A2I1IQ68)
  an N-acyl-D-glucosamine 6-phosphate = an N-acyl-D-mannosamine 6-phosphate [RHEA:23932]
